Sec pathway in Flavobacterium johnsoniae UW101 ATCC 17061

Genome GCF_000016645.1 (Bacteroidota); 6 of 9 orthologous groups present.

- SecA, Preprotein translocase subunit SecA (COG0653): FJOH_RS25850 (WP_012026966.1, 1114 aa)
- SecE, Preprotein translocase subunit SecE (COG0690): FJOH_RS10080 (WP_008466927.1, 65 aa)
- SecY, Preprotein translocase subunit SecY (COG0201): FJOH_RS01980 (WP_012022479.1, 448 aa)
- Srp, Signal recognition particle GTPase Srp/Ffh (COG0541): FJOH_RS01305 (WP_012022351.1, 450 aa)
- FtsY, Signal recognition particle GTPase FtsY (COG0552): FJOH_RS25735 (WP_012026945.1, 317 aa)
- YidC, Membrane protein insertase Oxa1/YidC/SpoIIIJ (COG0706): FJOH_RS12395 (WP_012024450.1, 636 aa)
Not found in this genome: SecB (COG1952), SecG (COG1314), Oxa1 (COG1422)
